Organism: Leersia perrieri
Source: PlantRegMap
Method: promoter scan with the factor's binding motif, no further support

Genes with the motif in their promoter (696):
LPERR07G02270, LPERR09G15960, LPERR11G13490, LPERR01G26690, LPERR08G10580, LPERR12G14000, LPERR07G10800, LPERR02G14810, LPERR06G14850, LPERR05G00750, LPERR11G05130, LPERR02G23520, LPERR02G05350, LPERR07G17850, LPERR02G11480, LPERR09G01890, LPERR06G04140, LPERR06G16260, EPlLPEG00000001494, LPERR02G20010, LPERR11G06820, LPERR05G13150, LPERR04G05830, LPERR02G09590, LPERR01G01490,
LPERR04G23740, LPERR11G09800, LPERR02G13980, LPERR09G02500, LPERR08G06670, LPERR04G13690, LPERR04G25330, LPERR11G03360, LPERR02G09510, LPERR05G07570, LPERR04G00870, LPERR06G22110, EPlLPEG00000001855, LPERR12G15770, LPERR04G15610, EPlLPEG00000001946, LPERR11G00290, LPERR03G00930, LPERR09G04580, LPERR02G31420, LPERR12G14860, LPERR10G14710, LPERR12G00800, LPERR01G39750, LPERR04G03540,
LPERR02G29660, LPERR06G23050, LPERR04G04410, LPERR05G05790, LPERR03G30720, LPERR07G20900, LPERR06G01810, LPERR08G14820, LPERR12G00550, LPERR11G16500, LPERR05G11380, EPlLPEG00000000251, LPERR04G05030, LPERR08G12420, LPERR03G14330, LPERR02G07070, LPERR03G08200, LPERR10G02070, LPERR03G17560, LPERR02G16640, LPERR05G02530, LPERR11G17760, LPERR02G12890, LPERR07G12910, LPERR01G27560,
LPERR11G04980, LPERR11G17330, LPERR12G10630, LPERR11G17340, LPERR11G00140, LPERR09G06510, LPERR11G17470, LPERR01G20670, LPERR05G23590, LPERR08G12950, LPERR11G12040, EPlLPEG00000000301, LPERR02G10190, EPlLPEG00000000300, LPERR01G35460, LPERR02G07040, LPERR02G04250, LPERR12G00130, LPERR01G32200, LPERR08G02600, LPERR03G35450, LPERR04G10960, LPERR04G05860, LPERR02G10100, LPERR06G01470,
LPERR06G15030, EPlLPEG00000001730, LPERR05G07910, LPERR02G07250, LPERR01G10510, LPERR10G12090, LPERR09G06120, EPlLPEG00000001956, LPERR12G05690, LPERR03G07770, LPERR06G23160, LPERR08G19460, LPERR12G04340, LPERR09G03050, LPERR02G18710, LPERR07G04720, LPERR09G06970, LPERR03G04730, LPERR07G04890, LPERR04G20370, LPERR09G05010, LPERR09G01230, LPERR02G00350, LPERR01G38080, LPERR04G09530,
LPERR07G19190, LPERR01G18390, LPERR02G30700, LPERR12G10690, LPERR07G00490, LPERR11G11280, LPERR04G26310, LPERR02G06940, LPERR05G03370, LPERR05G13650, LPERR08G02330, LPERR01G16990, LPERR09G07070, LPERR05G02350, LPERR08G09400, LPERR01G16670, LPERR02G10400, LPERR02G26210, LPERR02G11270, LPERR05G04730, LPERR08G19170, LPERR02G19580, LPERR01G16020, LPERR07G00150, LPERR04G06510,
LPERR04G11730, LPERR03G27480, LPERR02G11600, LPERR05G23200, LPERR03G34550, LPERR04G19260, LPERR03G02660, LPERR02G05010, LPERR07G18840, LPERR08G01050, LPERR01G04710, LPERR06G09960, LPERR04G22200, LPERR02G07140, LPERR05G01460, LPERR01G12970, LPERR03G24130, LPERR08G10280, LPERR03G19020, LPERR08G00630, LPERR06G00880, LPERR05G16590, LPERR03G05650, LPERR05G11130, LPERR09G10480,
LPERR09G16440, LPERR01G11910, LPERR09G11790, LPERR01G37600, LPERR03G23000, LPERR12G07550, LPERR11G09790, LPERR08G08370, LPERR08G05220, LPERR12G12860, LPERR11G15730, LPERR07G15300, LPERR03G33910, LPERR03G09700, LPERR06G13730, LPERR02G04950, LPERR11G04620, LPERR10G15650, LPERR12G12730, LPERR06G03600, LPERR08G03680, LPERR04G21130, LPERR05G00790, LPERR04G03430, LPERR11G17140,
LPERR08G18430, LPERR09G11670, LPERR08G04190, LPERR11G11880, LPERR07G01120, LPERR01G09600, LPERR08G06650, LPERR02G00030, LPERR06G18760, LPERR01G40110, LPERR04G19270, LPERR01G28290, LPERR08G19960, LPERR04G01610, LPERR11G16270, LPERR07G12440, LPERR09G16230, LPERR07G15140, LPERR12G07220, LPERR04G09660, LPERR11G16640, LPERR05G07750, LPERR04G01290, LPERR04G16970, LPERR03G15720,
LPERR02G16210, LPERR01G22720, LPERR11G17720, LPERR06G19470, LPERR10G03480, LPERR09G07790, LPERR07G04340, LPERR04G19670, LPERR07G23360, LPERR02G31030, LPERR07G24190, LPERR08G11320, LPERR04G03910, LPERR02G04850, LPERR04G18460, LPERR01G36120, LPERR02G15710, LPERR08G01040, LPERR04G00710, LPERR11G16300, LPERR01G03630, LPERR02G16050, LPERR07G20080, LPERR09G02960, LPERR04G07630,
LPERR03G11190, LPERR01G03850, LPERR01G35860, LPERR11G13030, LPERR01G28370, LPERR12G11510, LPERR03G06790, LPERR02G02950, LPERR04G07900, LPERR03G14390, LPERR10G10900, LPERR01G20180, EPlLPEG00000000296, LPERR11G13760, LPERR02G21770, LPERR11G05350, LPERR11G12710, LPERR03G00600, LPERR07G03600, LPERR08G11920, LPERR03G08030, LPERR12G00070, LPERR12G13870, LPERR05G08150, LPERR05G02630,
LPERR07G10880, EPlLPEG00000001858, LPERR05G11080, LPERR01G38030, LPERR02G10270, LPERR03G19110, LPERR03G19000, LPERR03G35260, LPERR02G04060, LPERR03G21170, LPERR10G00990, LPERR05G06680, LPERR10G06590, LPERR05G03660, LPERR11G06970, LPERR11G13040, LPERR09G16300, LPERR09G07780, LPERR03G08790, LPERR05G10290, LPERR03G18860, LPERR02G21530, LPERR11G15400, LPERR05G00840, LPERR12G01970,
LPERR02G16600, LPERR05G11220, LPERR06G16420, LPERR05G03330, LPERR03G28690, LPERR11G06280, LPERR01G33360, EPlLPEG00000000872, LPERR03G31550, LPERR09G11660, LPERR05G09880, LPERR10G05720, LPERR02G29890, LPERR09G06410, EPlLPEG00000000850, LPERR07G21900, LPERR02G13250, LPERR02G08290, LPERR02G13280, LPERR12G01790, LPERR01G22120, LPERR04G06430, LPERR03G17980, LPERR01G33810, LPERR03G28680,
LPERR06G12120, LPERR12G16180, LPERR07G07410, LPERR06G01460, LPERR08G10740, LPERR12G01130, EPlLPEG00000001945, LPERR09G13450, LPERR02G03700, LPERR12G05260, LPERR02G26920, LPERR08G00800, LPERR09G15640, LPERR07G20730, LPERR02G04940, LPERR05G11390, LPERR12G12510, LPERR08G15040, LPERR01G01460, LPERR07G16740, EPlLPEG00000000795, LPERR01G02730, LPERR06G18410, LPERR04G19360, LPERR08G00880,
LPERR04G22700, LPERR05G10580, LPERR04G23720, LPERR06G15650, LPERR07G22950, LPERR03G09650, LPERR02G03690, LPERR08G06490, LPERR06G05080, LPERR02G28350, LPERR06G19200, LPERR02G28810, LPERR01G26470, LPERR04G01760, LPERR11G17670, LPERR11G06250, LPERR03G16090, LPERR06G21340, LPERR10G04740, LPERR11G05210, LPERR03G35700, LPERR04G02230, LPERR06G17930, LPERR07G11470, LPERR01G14810,
LPERR02G25920, LPERR12G02100, LPERR12G09580, LPERR05G04780, LPERR04G02750, LPERR02G29250, LPERR01G14790, LPERR05G05260, LPERR07G00980, LPERR06G03990, LPERR06G03260, LPERR01G29050, LPERR07G08550, LPERR05G04130, LPERR02G06330, LPERR03G06410, LPERR01G10660, EPlLPEG00000000185, LPERR01G29870, LPERR11G18360, LPERR04G00290, LPERR01G27800, LPERR07G03220, LPERR10G11930, LPERR02G30150,
LPERR10G13950, LPERR06G18720, LPERR03G05880, LPERR02G08030, LPERR08G08530, EPlLPEG00000001897, LPERR12G17120, LPERR01G40090, EPlLPEG00000001630, LPERR10G00230, LPERR01G35500, EPlLPEG00000001402, LPERR10G07090, LPERR07G04860, LPERR10G00040, LPERR03G01180, LPERR12G09570, EPlLPEG00000000329, LPERR05G16300, LPERR07G18430, LPERR03G17960, LPERR11G13590, LPERR03G35440, LPERR04G13650, LPERR02G17290,
LPERR01G18170, EPlLPEG00000001709, LPERR08G15290, LPERR03G09980, LPERR07G20490, LPERR11G16930, LPERR05G01990, LPERR08G05790, LPERR03G12270, LPERR02G17250, LPERR10G09500, LPERR08G04540, EPlLPEG00000000304, LPERR09G16330, LPERR06G19420, LPERR05G01620, LPERR02G04500, LPERR07G07080, LPERR07G04930, LPERR07G09870, LPERR12G16610, LPERR02G13070, LPERR03G22050, LPERR03G34270, LPERR06G11540,
LPERR04G03810, LPERR03G31540, LPERR07G04730, LPERR12G11250, LPERR08G04640, LPERR07G23650, LPERR12G06910, LPERR03G34620, LPERR07G23580, LPERR07G14300, EPlLPEG00000000294, LPERR09G00430, LPERR10G08000, LPERR11G19360, LPERR06G12340, LPERR01G39240, LPERR12G13650, LPERR01G38850, LPERR02G04460, LPERR11G19340, LPERR10G03930, LPERR12G01120, LPERR03G14900, LPERR02G29680, LPERR10G07260,
LPERR08G11560, LPERR08G15930, LPERR12G09950, LPERR06G22220, LPERR02G15390, LPERR02G12220, LPERR08G03260, LPERR06G14530, LPERR11G07800, LPERR07G11480, LPERR06G20180, LPERR08G01260, LPERR03G00740, LPERR01G18160, LPERR01G23090, LPERR06G23410, LPERR04G08310, LPERR12G04030, LPERR12G16570, LPERR02G18650, LPERR04G04450, LPERR11G03180, LPERR12G08040, LPERR01G39230, LPERR05G06400,
LPERR12G16980, LPERR12G07450, LPERR05G23430, LPERR04G14250, LPERR11G02820, LPERR11G01130, LPERR01G26170, LPERR11G03120, LPERR07G09740, LPERR10G07510, LPERR12G16120, LPERR01G39200, LPERR06G14350, LPERR10G05430, LPERR11G10410, LPERR05G07800, LPERR02G11390, LPERR02G17240, LPERR07G07910, LPERR02G29230, LPERR04G24130, LPERR02G02330, LPERR06G10100, LPERR05G07540, LPERR01G30030,
LPERR06G22690, LPERR07G23120, LPERR12G02640, LPERR04G10220, LPERR03G15880, LPERR03G00070, LPERR01G30470, LPERR08G05370, LPERR12G01620, LPERR01G11660, LPERR08G04120, LPERR02G30840, LPERR07G18420, LPERR07G15730, LPERR08G18640, LPERR04G07820, LPERR06G22210, EPlLPEG00000001689, LPERR10G02180, LPERR09G04100, LPERR12G08670, LPERR04G25540, LPERR10G10260, LPERR03G03500, LPERR03G14590,
LPERR10G08200, LPERR06G14880, LPERR07G00800, LPERR11G08890, LPERR11G18970, LPERR06G15170, LPERR04G10900, LPERR04G20740, LPERR03G22980, LPERR11G17610, LPERR05G03470, LPERR11G15610, LPERR02G19920, LPERR11G01770, LPERR10G04170, LPERR03G33800, LPERR06G09250, LPERR02G26520, LPERR08G16130, LPERR01G30870, LPERR02G05510, LPERR08G00300, LPERR11G08520, LPERR11G15690, LPERR05G16600,
EPlLPEG00000001781, LPERR05G07000, LPERR05G13910, LPERR11G03080, LPERR06G01350, LPERR01G40080, LPERR04G05900, LPERR02G03280, LPERR11G00460, LPERR01G27810, LPERR03G16170, LPERR01G38130, LPERR11G00380, LPERR11G16250, LPERR05G17330, LPERR10G01150, LPERR02G11220, LPERR01G19240, LPERR02G20380, LPERR06G04100, LPERR05G19830, LPERR02G00470, LPERR03G15440, LPERR12G04140, LPERR12G10180,
LPERR10G09640, LPERR03G27690, EPlLPEG00000001753, LPERR12G00710, LPERR03G26980, LPERR01G39050, LPERR02G12070, LPERR10G10430, LPERR01G31730, LPERR01G30460, LPERR09G15270, LPERR04G21310, LPERR03G26320, LPERR01G17360, LPERR08G05040, EPlLPEG00000000307, LPERR02G31410, LPERR04G00170, LPERR10G15270, LPERR01G08260, LPERR12G11070, LPERR02G00200, LPERR11G10260, LPERR03G22400, LPERR02G07820,
LPERR04G04860, LPERR03G27040, LPERR11G15680, LPERR09G11930, LPERR10G08940, LPERR06G01970, LPERR06G11850, LPERR05G07580, LPERR06G04890, LPERR05G05540, LPERR06G00590, LPERR02G04220, LPERR07G00370, LPERR09G04530, LPERR01G29410, LPERR07G04520, LPERR07G06330, LPERR09G11040, LPERR07G18720, LPERR02G31470, LPERR08G15890, LPERR04G03930, LPERR03G31400, LPERR02G03070, EPlLPEG00000001680,
LPERR07G21800, LPERR09G02660, LPERR01G18330, LPERR04G01380, LPERR12G13570, LPERR12G13550, LPERR09G14140, LPERR02G04910, LPERR10G15530, LPERR03G31860, LPERR08G09230, LPERR10G00440, LPERR08G00670, LPERR06G11500, LPERR02G02590, LPERR03G35640, LPERR03G11660, LPERR09G12820, LPERR04G06190, LPERR09G07570, LPERR11G15570, LPERR10G09990, LPERR01G19520, LPERR12G16140, LPERR02G26070,
LPERR03G00220, LPERR11G19430, LPERR02G31170, LPERR01G30880, LPERR11G15780, LPERR11G08250, LPERR08G11490, LPERR12G11080, LPERR08G17880, LPERR01G20020, LPERR12G13410, LPERR04G13280, LPERR06G23810, LPERR06G01290, LPERR07G03650, LPERR11G06720, LPERR06G09400, LPERR06G13150, LPERR06G09770, LPERR11G05580, LPERR01G40190

Regulon: LPERR12G11080 targets
